Amino sugar and nucleotide sugar metabolism in Methanoculleus marisnigri JR1
Subsystem of KBase model GCF_000015825.1, a genome-scale metabolic model of Methanoculleus marisnigri JR1. It holds 8 reactions and 7 genes.
The model file names no subsystems; reactions are grouped by the subsystem or pathway that their identifiers have in BiGG, VMH, KEGG or MetaCyc, so a group may be only a fragment of its pathway.

1. Acetyl-CoA:D-glucosamine-1-phosphate N-acetyltransferase (rxn03638_c0), EC 2.3.1.157
   Acetyl-CoA + D-Glucosamine1-phosphate => CoA + H+ + N-Acetyl-D-glucosamine1-phosphate  (cytosol)
   Genes: glmU

2. UTP:N-acetyl-alpha-D-glucosamine-1-phosphate uridylyltransferase (rxn00293_c0), EC 2.7.7.23
   UTP + N-Acetyl-D-glucosamine1-phosphate <=> PPi + UDP-N-acetylglucosamine  (cytosol)
   Genes: glmU

3. UDP-N-acetyl-D-glucosamine 2-epimerase (rxn00292_c0), EC 3.2.1.183, 5.1.3.14
   H2O + UDP-N-acetylglucosamine => UDP + N-Acetyl-D-mannosamine  (cytosol)
   Genes: wecB and wecB and wecB

4. UDP-N-acetyl-D-glucosamine 4-epimerase (rxn00295_c0), EC 5.1.3.2, 5.1.3.7
   UDP-N-acetylglucosamine <=> UDP-N-acetyl-D-galactosamine  (cytosol)
   Genes: MEMAR_RS03705 and MEMAR_RS00960 and MEMAR_RS03430 and MEMAR_RS03415

5. UDP-N-acetyl-D-glucosamine 2-epimerase (rxn00297_c0), EC 5.1.3.14
   UDP-N-acetylglucosamine <=> UDP-N-acetyl-D-mannosamine  (cytosol)
   Genes: wecB and wecB and wecB

6. Phosphoenolpyruvate:UDP-N-acetyl-D-glucosamine 1-carboxyvinyl-transferase (rxn00461_c0), EC 2.5.1.7
   UDP-N-acetylglucosamine + Phosphoenolpyruvate => Phosphate + UDP-N-acetylglucosamine enolpyruvate  (cytosol)

7. UDP-N-acetylmuramate:NADP+ oxidoreductase (rxn02285_c0), EC 1.1.1.158, 1.3.1.98
   NADPH + H+ + UDP-N-acetylglucosamine enolpyruvate => NADP + UDP-MurNAc  (cytosol)

8. D-Glucosamine 1-phosphate 1,6-phosphomutase (rxn01485_c0), EC 5.4.2.10
   D-Glucosamine1-phosphate <=> D-Glucosamine phosphate  (cytosol)
   Genes: glmM